Chorismate biosynthesis in Dictyobacter kobayashii

Class: Metabolic intermediate biosynthesis. Proteins placed by automatic annotation (unreviewed entries).

Sub-pathway: chorismate from D-erythrose 4-phosphate and phosphoenolpyruvate
Step 2 of 7: 3-dehydroquinate synthase (EC 4.2.3.4); shikimate kinase (EC 2.7.1.71). Genes: aroB (KDK_12260, A0A402AEB1)
  7-phospho-2-dehydro-3-deoxy-D-arabino-heptonate = 3-dehydroquinate + phosphate [RHEA:21968]
  shikimate + ATP = 3-phosphoshikimate + ADP + H(+) [RHEA:13121]
Step 3 of 7: 3-dehydroquinate dehydratase (EC 4.2.1.10). Genes: aroQ (KDK_12250, A0A402AEB0)
  3-dehydroquinate = 3-dehydroshikimate + H2O [RHEA:21096]
Step 4 of 7: shikimate dehydrogenase (NADP(+)) (EC 1.1.1.25). Genes: aroE (KDK_19480, A0A402AG99)
  shikimate + NADP(+) = 3-dehydroshikimate + NADPH + H(+) [RHEA:17737]
Step 6 of 7: 3-phosphoshikimate 1-carboxyvinyltransferase (EC 2.5.1.19). Genes: aroA (KDK_39850, A0A402AMB9)
  3-phosphoshikimate + phosphoenolpyruvate = 5-O-(1-carboxyvinyl)-3-phosphoshikimate + phosphate [RHEA:21256]
Step 7 of 7: chorismate synthase (EC 4.2.3.5). Genes: aroC (KDK_31750, A0A402AJZ0)
  5-O-(1-carboxyvinyl)-3-phosphoshikimate = chorismate + phosphate [RHEA:21020]
